A KEGG organism pathway
Organism: Yersinia ruckeri YRB (Prokaryotes > Bacteria > Enterobacteria > Yersinia)
The steps and any description are KEGG's general ones. This genome's genes are matched to them by orthology.

Reaction sequence 1
1. Acetyl-CoA + Oxaloacetate <=> Citrate. Citrate + CoA <=> Acetyl-CoA + H2O + Oxaloacetate (R00351, EC 2.3.3.1). Catalysed by citrate synthase: gltA (BD65_3026).
2. Citrate <=> Isocitrate. Citrate <=> cis-Aconitate + H2O (R01325, EC 4.2.1.3). Catalysed by aconitate hydratase: acnA (BD65_298); aconitate hydratase 2 / 2-methylisocitrate dehydratase: acnB (BD65_2584). Then: Isocitrate <=> cis-Aconitate + H2O (R01900, EC 4.2.1.3). Catalysed by aconitate hydratase: acnA; aconitate hydratase 2 / 2-methylisocitrate dehydratase: acnB. Alternatively: Citrate <=> Isocitrate (R01324, EC 4.2.1.3). Catalysed by aconitate hydratase: acnA; aconitate hydratase 2 / 2-methylisocitrate dehydratase: acnB.
3. Isocitrate => 2-Oxoglutarate. Isocitrate + NADP+ <=> Oxalosuccinate + NADPH + H+ (R01899, EC 1.1.1.42). Catalysed by isocitrate dehydrogenase: icd (BD65_90). Then: Oxalosuccinate <=> 2-Oxoglutarate + CO2 (R00268, EC 1.1.1.42). Catalysed by isocitrate dehydrogenase: icd. Alternatively: Isocitrate + NADP+ <=> 2-Oxoglutarate + CO2 + NADPH + H+ (R00267, EC 1.1.1.42). Catalysed by isocitrate dehydrogenase: icd.
4. 2-Oxoglutarate + Enzyme N6-(lipoyl)lysine => [Dihydrolipoyllysine-residue succinyltransferase] S-succinyldihydrolipoyllysine. 2-Oxoglutarate + Thiamin diphosphate <=> 3-Carboxy-1-hydroxypropyl-ThPP + CO2 (R00621, EC 1.2.4.2). Catalysed by 2-oxoglutarate dehydrogenase E1 component: sucA (BD65_3031). Then: 3-Carboxy-1-hydroxypropyl-ThPP + Enzyme N6-(lipoyl)lysine <=> [Dihydrolipoyllysine-residue succinyltransferase] S-succinyldihydrolipoyllysine + Thiamin diphosphate (R03316, EC 1.2.4.2). Catalysed by 2-oxoglutarate dehydrogenase E1 component: sucA. Alternatively: 2-Oxoglutarate + Enzyme N6-(lipoyl)lysine <=> [Dihydrolipoyllysine-residue succinyltransferase] S-succinyldihydrolipoyllysine + CO2 (R01700, EC 1.2.4.2). Catalysed by 2-oxoglutarate dehydrogenase E1 component: sucA.
5. [Dihydrolipoyllysine-residue succinyltransferase] S-succinyldihydrolipoyllysine <=> Succinyl-CoA + Enzyme N6-(dihydrolipoyl)lysine. Succinyl-CoA + Enzyme N6-(dihydrolipoyl)lysine <=> CoA + [Dihydrolipoyllysine-residue succinyltransferase] S-succinyldihydrolipoyllysine (R02570, EC 2.3.1.61). Catalysed by 2-oxoglutarate dehydrogenase E2 component (dihydrolipoamide succinyltransferase): sucB (BD65_3032).
6. Enzyme N6-(dihydrolipoyl)lysine <=> Enzyme N6-(lipoyl)lysine. Enzyme N6-(dihydrolipoyl)lysine + NAD+ <=> Enzyme N6-(lipoyl)lysine + NADH + H+ (R07618, EC 1.8.1.4). Catalysed by dihydrolipoyl dehydrogenase: BD65_1813, lpdA (BD65_2582).
7. Succinyl-CoA <=> Succinate. ATP + Succinate + CoA <=> ADP + Orthophosphate + Succinyl-CoA (R00405, EC 6.2.1.5). Catalysed by succinyl-CoA synthetase alpha subunit: sucD (BD65_3034); succinyl-CoA synthetase beta subunit: sucC (BD65_3033).
8. Succinate <=> Fumarate. Quinone + Succinate <=> Hydroquinone + Fumarate (R02164, EC 1.3.5.1). Catalysed by succinate dehydrogenase flavoprotein subunit: sdhA (BD65_3029); succinate dehydrogenase iron-sulfur subunit: sdhB (BD65_3030); succinate dehydrogenase cytochrome b subunit: sdhC (BD65_3027); succinate dehydrogenase membrane anchor subunit: sdhD (BD65_3028); succinate dehydrogenase flavoprotein subunit: frdA (BD65_2279); succinate dehydrogenase iron-sulfur subunit: frdB (BD65_2278); succinate dehydrogenase subunit C: frdC (BD65_2277); succinate dehydrogenase subunit D: frdD (BD65_2276).
9. Fumarate <=> (S)-Malate. (S)-Malate <=> Fumarate + H2O (R01082, EC 4.2.1.2). Catalysed by fumarate hydratase, class I: fumA (BD65_2706); fumarate hydratase, class II: fumC (BD65_331).
10. (S)-Malate => Oxaloacetate. (S)-Malate + NAD+ <=> Oxaloacetate + NADH + H+ (R00342, EC 1.1.1.37). Catalysed by malate dehydrogenase: mdh (BD65_2332). Alternatively: (S)-Malate + Quinone <=> Oxaloacetate + Hydroquinone (R00361, EC 1.1.5.4). Catalysed by malate dehydrogenase (quinone): mqo (BD65_1129).

Reaction sequence 2
1. Pyruvate + Thiamin diphosphate => 2-(alpha-Hydroxyethyl)thiamine diphosphate. Pyruvate + Thiamin diphosphate <=> 2-(alpha-Hydroxyethyl)thiamine diphosphate + CO2 (R00014, EC 1.2.4.1). Catalysed by pyruvate dehydrogenase E1 component: aceE (BD65_2580).
2. 2-(alpha-Hydroxyethyl)thiamine diphosphate + Enzyme N6-(lipoyl)lysine <=> [Dihydrolipoyllysine-residue acetyltransferase] S-acetyldihydrolipoyllysine + Thiamin diphosphate (R03270, EC 1.2.4.1). Catalysed by pyruvate dehydrogenase E1 component: aceE.
3. [Dihydrolipoyllysine-residue acetyltransferase] S-acetyldihydrolipoyllysine <=> Acetyl-CoA + Enzyme N6-(dihydrolipoyl)lysine. Acetyl-CoA + Enzyme N6-(dihydrolipoyl)lysine <=> CoA + [Dihydrolipoyllysine-residue acetyltransferase] S-acetyldihydrolipoyllysine (R02569, EC 2.3.1.12). Catalysed by pyruvate dehydrogenase E2 component (dihydrolipoyllysine-residue acetyltransferase): aceF (BD65_2581).
Alternative to steps 1-3: Pyruvate => Acetyl-CoA. Pyruvate + CoA + NAD+ <=> Acetyl-CoA + CO2 + NADH + H+ (R00209, EC 1.2.1.104). Catalysed by pyruvate dehydrogenase E1 component: aceE; dihydrolipoyl dehydrogenase: BD65_1813, lpdA; pyruvate dehydrogenase E2 component (dihydrolipoyllysine-residue acetyltransferase): aceF. Alternatively: 2 Reduced ferredoxin + Acetyl-CoA + CO2 + 2 H+ <=> 2 Oxidized ferredoxin + Pyruvate + CoA (R01196, EC 1.2.7.1). Catalysed by pyruvate-ferredoxin/flavodoxin oxidoreductase: nifJ (BD65_391). Alternatively: Pyruvate + CoA + Oxidized flavodoxin <=> Acetyl-CoA + CO2 + Reduced flavodoxin (R10866, EC 1.2.8.1). Catalysed by pyruvate-ferredoxin/flavodoxin oxidoreductase: nifJ.
4. Enzyme N6-(dihydrolipoyl)lysine <=> Enzyme N6-(lipoyl)lysine. Reaction R07618 (BD65_1813, lpdA), as in step 6 of reaction sequence 1.

Further reactions
Oxaloacetate => Phosphoenolpyruvate. ATP + Oxaloacetate <=> ADP + Phosphoenolpyruvate + CO2 (R00341, EC 4.1.1.49). Catalysed by phosphoenolpyruvate carboxykinase (ATP): pckA (BD65_2145).

Compounds on the reference map, across all species
Pyruvate; Acetyl-CoA; 2-Oxoglutarate; Oxaloacetate; Succinate; Thiamin diphosphate; Phosphoenolpyruvate; Succinyl-CoA; Fumarate; (S)-Malate; Citrate; Isocitrate; cis-Aconitate; 2-(alpha-Hydroxyethyl)thiamine diphosphate; Oxalosuccinate; 3-Carboxy-1-hydroxypropyl-ThPP; Enzyme N6-(lipoyl)lysine; Enzyme N6-(dihydrolipoyl)lysine; [Dihydrolipoyllysine-residue succinyltransferase] S-succinyldihydrolipoyllysine; [Dihydrolipoyllysine-residue acetyltransferase] S-acetyldihydrolipoyllysine

Name of this pathway: Citrate cycle (TCA cycle) - Yersinia ruckeri YRB
KEGG pathway yru00020
Class: Metabolism > Carbohydrate metabolism

The citrate cycle (TCA cycle, Krebs cycle) is an important aerobic pathway for the final steps of the oxidation of carbohydrates and fatty acids. The cycle starts with acetyl-CoA, the activated form of acetate, derived from glycolysis and pyruvate oxidation for carbohydrates and from beta oxidation of fatty acids. The two-carbon acetyl group in acetyl-CoA is transferred to the four-carbon compound of oxaloacetate to form the six-carbon compound of citrate. In a series of reactions two carbons in citrate are oxidized to CO2 and the reaction pathway supplies NADH for use in the oxidative phosphorylation and other metabolic processes. The pathway also supplies important precursor metabolites including 2-oxoglutarate. At the end of the cycle the remaining four-carbon part is transformed back to oxaloacetate. According to the genome sequence data, many organisms seem to lack genes for the full cycle, but contain genes for specific segments.

Modules complete in this genome
Citrate cycle, first carbon oxidation, oxaloacetate => 2-oxoglutarate (M00010)
Citrate cycle, second carbon oxidation, 2-oxoglutarate => oxaloacetate (M00011)
Gluconeogenesis, oxaloacetate => fructose-6P (M00003)
Citrate cycle (TCA cycle, Krebs cycle) (M00009)
Pyruvate oxidation, pyruvate => acetyl-CoA (M00307)

Related pathways
Glycolysis / Gluconeogenesis; Ascorbate and aldarate metabolism; Fatty acid biosynthesis; Fatty acid degradation; Oxidative phosphorylation; Arginine biosynthesis; Alanine, aspartate and glutamate metabolism; Valine, leucine and isoleucine degradation; Tyrosine metabolism; D-Amino acid metabolism; Glyoxylate and dicarboxylate metabolism
